Heme O biosynthesis in Lampropedia aestuarii

Class: Porphyrin-containing compound metabolism. Proteins placed by automatic annotation (unreviewed entries).

Sub-pathway: heme O from protoheme
Step 1 of 1: heme o synthase (EC 2.5.1.141). Genes: ctaB (E8K88_09965, A0A4S5BQ40), ctaB (E8K88_04325, A0A4S5BYP7)
  heme b + (2E,6E)-farnesyl diphosphate + H2O = Fe(II)-heme o + diphosphate [RHEA:28070]
